Exchange and demand reactions in Mycoplasma sturni DSM 22021
Subsystem of EMBL GEMs Mycoplasma sturni DSM 22021, a genome-scale metabolic model of Mycoplasma sturni DSM 22021. It holds 76 reactions.

Boundary reactions, extracellular space, both ways: D-Glucose; H2O; H+; L-Leucine; L-Alanine; Chloride; Acetaldehyde; Phosphate; Riboflavin; Ammonium; L-Glutamine; L-Threonine; L-Arginine; AMP; Cys-Gly; Fe3+; L-Lysine; Ornithine; L-Ascorbate; L-Aspartate; L-Phenylalanine; Potassium; Butyrate (n-C4:0); Benzoate; Calcium; Citrate; Magnesium; Mn2+; Co2+; Zinc; Succinate; CMP; CO2; Coenzyme A; Cu2+; O2; L-Cystathionine; Cytidine; Deoxyinosine; Deoxycytidine; Dodecanoate (n-C12:0); D-Lactate; DTMP; Ethanolamine; Fe2+; Folate; D-Fructose; D-Glucose 1-phosphate; Sn-Glycero-3-phosphoethanolamine; Galactitol; D-Glyceraldehyde; Glycerol; GMP; Guanine; Hydrogen sulfide; L-Histidine; L-Isoleucine; Myo-Inositol; D-Mannose 6-phosphate; D-Mannose; L-Methionine; Myo-Inositol hexakisphosphate; Undecaprenyl-diphospho-N-acetylmuramoyl-(N-acetylglucosamine)-L-ala-D-glu-meso-2,6-diaminopimeloyl-D-ala-D-ala; NMN; (R)-Pantothenate; L-Prolinylglycine; Putrescine; Sulfate; L-Tryptophan; L-Tyrosine; L-Valine; Urea; Sucrose; Thiamin; Thymine; Xanthosine.